A KEGG organism pathway
Organism: Candidiatus Paracoxiella cheracis (Prokaryotes > Bacteria > other Gammaproteobacteria > Paracoxiella)
Genes are placed on KEGG's reference pathway by orthology. The organism may not use every step.
Only part of this genome's gene assignments is listed here.

## Reactions
* Succinate + Quinone => Fumarate + Hydroquinone. Quinone + Succinate <=> Hydroquinone + Fumarate (R02164, EC 1.3.5.1). Catalysed by succinate dehydrogenase flavoprotein subunit: sdhA (ACJMKR_08730); succinate dehydrogenase cytochrome b subunit: sdhC (ACJMKR_08720); succinate dehydrogenase membrane anchor subunit: sdhD (ACJMKR_08725).
* Ubiquinone + NADH + H+ => Ubiquinol + NAD+. Ubiquinone + NADH + H+ + 4 H+ <=> Ubiquinol + NAD+ + 4 H+ (R11945, EC 7.1.1.2). Catalysed by NADH-quinone oxidoreductase subunit A: ndhC (ACJMKR_08960); NADH-quinone oxidoreductase subunit E: nuoE (ACJMKR_08940); NADH-quinone oxidoreductase subunit F: nuoF (ACJMKR_08935); NADH-quinone oxidoreductase subunit G: nuoG (ACJMKR_08930); NADH-quinone oxidoreductase subunit H: nuoH (ACJMKR_08925); NADH-quinone oxidoreductase subunit I: nuoI (ACJMKR_08920); NADH-quinone oxidoreductase subunit K: nuoK (ACJMKR_08910); NADH-quinone oxidoreductase subunit L: nuoL (ACJMKR_08905); NADH-quinone oxidoreductase subunit M: ACJMKR_08900; NADH-quinone oxidoreductase subunit N: nuoN (ACJMKR_08895).

## Other genes on the map
* cydX (ACJMKR_06850): cytochrome bd-I ubiquinol oxidase subunit X [K00424; EC 7.1.1.7]
* cydB (ACJMKR_06845): cytochrome bd ubiquinol oxidase subunit II [K00426; EC 7.1.1.7]
* ppa (ACJMKR_02985): inorganic pyrophosphatase [K01507; EC 3.6.1.1]
* atpB (ACJMKR_00250): F-type H+-transporting ATPase subunit a [K02108]
* atpE (ACJMKR_00255): F-type H+-transporting ATPase subunit c [K02110]
* atpA (ACJMKR_00270): F-type H+/Na+-transporting ATPase subunit alpha [K02111; EC 7.1.2.2, 7.2.2.1]
* atpD (ACJMKR_00280): F-type H+/Na+-transporting ATPase subunit beta [K02112; EC 7.1.2.2, 7.2.2.1]
* atpG (ACJMKR_00275): F-type H+-transporting ATPase subunit gamma [K02115]
* cyoE (ACJMKR_06280): heme o synthase [K02257; EC 2.5.1.141]
* ACJMKR_11330: COX aromatic rich motif-containing protein [K02297; EC 7.1.1.3]
* cyoB (ACJMKR_06265): cytochrome o ubiquinol oxidase subunit I [K02298; EC 7.1.1.3]
* cyoB (ACJMKR_11335): cytochrome o ubiquinol oxidase subunit I [K02298; EC 7.1.1.3]
* cyoC (ACJMKR_06270): cytochrome o ubiquinol oxidase subunit III [K02299]
* cyoC (ACJMKR_11340): cytochrome o ubiquinol oxidase subunit III [K02299]
* cyoD (ACJMKR_06275): cytochrome o ubiquinol oxidase subunit IV [K02300]
* cyoD (ACJMKR_11345): cytochrome o ubiquinol oxidase subunit IV [K02300]

Name of this pathway: Oxidative phosphorylation - Candidiatus Paracoxiella cheracis
KEGG pathway cchr00190
Class: Metabolism > Energy metabolism

## Modules complete in this genome
* NADH:quinone oxidoreductase, prokaryotes (M00144)
* Succinate dehydrogenase, prokaryotes (M00149)
* Cytochrome o ubiquinol oxidase (M00417)
* F-type ATPase, prokaryotes and chloroplasts (M00157)
